Organism: Arabidopsis thaliana
Source: MapMan bin assignment (MapMan store resource 532)

Genes assigned to this bin (1):
- AT2G20635 (protein kinase and Mad3-BUB1-I domain-containing protein)

MapMan bin: Cell division > cell cycle organisation > sister chromatid separation > spindle assembly checkpoint machinery > mitotic checkpoint kinase (BUB1)
Identifier: 13.2.5.5.1
Parent bin: Cell division > cell cycle organisation > sister chromatid separation > spindle assembly checkpoint machinery
